Organism: Thermobrachium celere DSM 8682. Proteins placed by automatic annotation (unreviewed entries).

Sub-pathway: IMP from hypoxanthine
Step 1 of 1: hypoxanthine phosphoribosyltransferase (EC 2.4.2.8). Genes: TCEL_00403 (R7RQ65), TCEL_02167 (R7RSU6)
  IMP + diphosphate = hypoxanthine + 5-phospho-alpha-D-ribose 1-diphosphate [RHEA:17973]
  GMP + diphosphate = guanine + 5-phospho-alpha-D-ribose 1-diphosphate [RHEA:25424]

Pathway: IMP biosynthesis via salvage pathway (purine metabolism) in Thermobrachium celere DSM 8682.
